# Solute transport > carrier-mediated transport > APC superfamily > NCS-1 family > nucleobase cation transporter (PLUTO)

Organism: Carpinus fangiana
Source: MapMan bin assignment (PLAZA 5.0)

Genes assigned to this bin (3):
- Cfa016468
- Cfa016476
- Cfa025019

Identifier: 24.2.3.2.1
Parent bin: Solute transport > carrier-mediated transport > APC superfamily > NCS-1 family
